FMN biosynthesis in Jeotgalicoccus saudimassiliensis

Class: Cofactor biosynthesis. Proteins placed by automatic annotation (unreviewed entries).

Sub-pathway: FMN from riboflavin (ATP route)
Step 1 of 1: riboflavin kinase (EC 2.7.1.26); FAD synthase (EC 2.7.7.2). Genes: ribF (BN1048_00544, A0A078M032)
  riboflavin + ATP = FMN + ADP + H(+) [RHEA:14357]
  FMN + ATP + H(+) = FAD + diphosphate [RHEA:17237]
